Organism: Nocardia coubleae. Proteins placed by automatic annotation (unreviewed entries).

Sub-pathway: (S)-dihydroorotate from bicarbonate
Step 1 of 3: carbamoyl-phosphate synthase (glutamine-hydrolyzing) (EC 6.3.5.5); glutaminase (EC 3.5.1.2). Genes: carA (HGA10_21055, A0A846W8Q9)
  hydrogencarbonate + L-glutamine + 2 ATP + H2O = carbamoyl phosphate + L-glutamate + 2 ADP + phosphate + 2 H(+) [RHEA:18633]
  L-glutamine + H2O = L-glutamate + NH4(+) [RHEA:15889]
Step 1 of 3: carbamoyl-phosphate synthase (glutamine-hydrolyzing) (EC 6.3.5.5); carbamoyl-phosphate synthase (ammonia) (EC 6.3.4.16). Genes: carB (HGA10_21060, A0A846WAD5)
  hydrogencarbonate + L-glutamine + 2 ATP + H2O = carbamoyl phosphate + L-glutamate + 2 ADP + phosphate + 2 H(+) [RHEA:18633]
  hydrogencarbonate + NH4(+) + 2 ATP = carbamoyl phosphate + 2 ADP + phosphate + 2 H(+) [RHEA:18029]
Step 2 of 3: aspartate carbamoyltransferase (EC 2.1.3.2). Genes: pyrB (HGA10_21040, A0A846W8S9)
  carbamoyl phosphate + L-aspartate = N-carbamoyl-L-aspartate + phosphate + H(+) [RHEA:20013]
Step 3 of 3: dihydroorotase (EC 3.5.2.3). Genes: pyrC (HGA10_21045, A0A846WAZ0)
  (S)-dihydroorotate + H2O = N-carbamoyl-L-aspartate + H(+) [RHEA:24296]

Sub-pathway: orotate from (S)-dihydroorotate (quinone route)
Step 1 of 1: dihydroorotate dehydrogenase (quinone) (EC 1.3.5.2). Genes: pyrD (HGA10_02435, A0A846VZA6)
  (S)-dihydroorotate + a quinone = orotate + a quinol [RHEA:30187]

Sub-pathway: UMP from orotate
Step 1 of 2: orotate phosphoribosyltransferase (EC 2.4.2.10). Genes: pyrE (HGA10_09800, A0A846W326)
  orotidine 5'-phosphate + diphosphate = orotate + 5-phospho-alpha-D-ribose 1-diphosphate [RHEA:10380]
Step 2 of 2: orotidine-5'-phosphate decarboxylase (EC 4.1.1.23). Genes: pyrF (HGA10_21065, A0A846WAT5)
  orotidine 5'-phosphate + H(+) = UMP + CO2 [RHEA:11596]

Pathway: UMP biosynthesis via de novo pathway (pyrimidine metabolism) in Nocardia coubleae.
